EMBL GEMs Collinsella phocaeensis Marseille P3245: Membrane Lipid Metabolism
Organism: Collinsella phocaeensis Marseille P3245
8 reactions and 2 genes.
The model file names no subsystems; reactions are grouped by the subsystem or pathway that their identifiers have in BiGG, VMH, KEGG or MetaCyc, so a group may be only a fragment of its pathway.

1. Acetyl-CoA C-acetyltransferase, EC 2.3.1.9
   2 Acetyl-CoA <=> Acetoacetyl-CoA + CoA  (cytosol)
   Genes: WP_072415629.1

2. Acetyl-CoA carboxylase, EC 6.4.1.2
   Acetyl-CoA + ATP + Bicarbonate => ADP + H+ + Malonyl-CoA + Phosphate  (cytosol)

3. Malonyl-CoA-ACP transacylase, EC 2.3.1.86
   Acyl carrier protein + Malonyl-CoA <=> CoA + Malonyl-[acyl-carrier protein]  (cytosol)

4. Fatty acid biosynthesis (n-C12:0)
   Acetoacetyl-ACP + 14 H+ + 4 Malonyl-[acyl-carrier protein] + 10 NADPH => 4 Acyl carrier protein + 4 CO2 + Dodecanoyl-ACP (n-C12:0ACP) + 5 H2O + 10 NADP+  (cytosol)

5. Fatty acid biosynthesis (n-C16:1)
   Acetoacetyl-ACP + 19 H+ + 6 Malonyl-[acyl-carrier protein] + 13 NADPH => 6 Acyl carrier protein + 6 CO2 + 7 H2O + Cis-hexadec-9-enoyl-[acyl-carrier protein] (n-C16:1) + 13 NADP+  (cytosol)

6. Beta-ketoacyl-ACP synthase (2), EC 2.3.1.180
   Acetyl-CoA + H+ + Malonyl-[acyl-carrier protein] => Acetoacetyl-ACP + CO2 + CoA  (cytosol)

7. CDP-Diacylglycerol pyrophostatase (Ecoli)
   H2O + 0.02 CDPdiacylglycerol (E coli) => CMP + 2 H+ + 0.02 Phosphatidate (E.coli)  (cytosol)

8. CDP-Diacylglycerol synthetase (Ecoli)
   CTP + H+ + 0.02 Phosphatidate (E.coli) <=> Diphosphate + 0.02 CDPdiacylglycerol (E coli)  (cytosol)
   Genes: WP_072415937.1

Genes: WP_072415629.1, WP_072415937.1